L-proline biosynthesis in Sphingobacterium humi

Class: Amino-acid biosynthesis. Proteins placed by automatic annotation (unreviewed entries).

Sub-pathway: L-glutamate 5-semialdehyde from L-glutamate
Step 2 of 2: glutamate-5-semialdehyde dehydrogenase (EC 1.2.1.41). Genes: proA (GQF63_06840, A0A6N8KYD7)
  L-glutamate 5-semialdehyde + phosphate + NADP(+) = L-glutamyl 5-phosphate + NADPH + H(+) [RHEA:19541]

Sub-pathway: L-proline from L-glutamate 5-semialdehyde
Step 1 of 1: pyrroline-5-carboxylate reductase (EC 1.5.1.2). Genes: proC (GQF63_10130, A0A6N8KY33)
  L-proline + NAD(+) = (S)-1-pyrroline-5-carboxylate + NADH + 2 H(+) [RHEA:14105]
  L-proline + NADP(+) = (S)-1-pyrroline-5-carboxylate + NADPH + 2 H(+) [RHEA:14109]
